# Monobactam biosynthesis - Candidatus Kirkpatrickella diaphorinae
KEGG pathway kdp00261
Organism: Candidatus Kirkpatrickella diaphorinae (Prokaryotes > Bacteria > Alphaproteobacteria > Kirkpatrickella)
Derived from the reference map by orthology, which does not show that the pathway is active here.
Class: Metabolism > Biosynthesis of other secondary metabolites

[Reactions]
  L-Aspartate => 4-Phospho-L-aspartate. ATP + L-Aspartate <=> ADP + 4-Phospho-L-aspartate (R00480, EC 2.7.2.4). Catalysed by aspartate kinase: N5W20_02615.
  Sulfate => Adenylyl sulfate. ATP + Sulfate <=> Diphosphate + Adenylyl sulfate (R00529, EC 2.7.7.4). Catalysed by bifunctional enzyme CysN/CysC: cysC (N5W20_06140); sulfate adenylyltransferase subunit 2: N5W20_06135.
  Pyruvate + L-Aspartate 4-semialdehyde => (2S,4S)-4-Hydroxy-2,3,4,5-tetrahydrodipicolinate. L-Aspartate 4-semialdehyde + Pyruvate <=> (2S,4S)-4-Hydroxy-2,3,4,5-tetrahydrodipicolinate + H2O (R10147, EC 4.3.3.7). Catalysed by 4-hydroxy-tetrahydrodipicolinate synthase: dapA (N5W20_02495).
  (2S,4S)-4-Hydroxy-2,3,4,5-tetrahydrodipicolinate => 2,3,4,5-Tetrahydrodipicolinate. 2,3,4,5-Tetrahydrodipicolinate + NAD+ + H2O <=> (2S,4S)-4-Hydroxy-2,3,4,5-tetrahydrodipicolinate + NADH + H+ (R04198, EC 1.17.1.8). Catalysed by 4-hydroxy-tetrahydrodipicolinate reductase: dapB (N5W20_08100).
  (2S,4S)-4-Hydroxy-2,3,4,5-tetrahydrodipicolinate => 2,3,4,5-Tetrahydrodipicolinate. 2,3,4,5-Tetrahydrodipicolinate + NADP+ + H2O <=> (2S,4S)-4-Hydroxy-2,3,4,5-tetrahydrodipicolinate + NADPH + H+ (R04199, EC 1.17.1.8). Catalysed by 4-hydroxy-tetrahydrodipicolinate reductase: dapB.

[Other genes on the map]
  N5W20_07405: aspartate-semialdehyde dehydrogenase [K00133; EC 1.2.1.11]
